A KEGG organism pathway
Organism: Pseudobacillus badius (Prokaryotes > Bacteria > Bacilli > Pseudobacillus)
The steps and any description are KEGG's general ones. This genome's genes are matched to them by orthology.

Reaction sequence 1 (genes listed for only part of it):
1) 3,4-Dihydroxyphenylacetate <=> 2-Hydroxy-5-carboxymethylmuconate semialdehyde. Reaction R03303. No gene is listed for this step.
2) 2-Hydroxy-5-carboxymethylmuconate semialdehyde <=> 5-Carboxymethyl-2-hydroxymuconate. 2-Hydroxy-5-carboxymethylmuconate semialdehyde + NAD+ + H2O <=> 5-Carboxymethyl-2-hydroxymuconate + NADH + H+ (R04418, EC 1.2.1.60). Catalysed by 5-carboxymethyl-2-hydroxymuconic-semialdehyde dehydrogenase: hpaE (K7T73_16305).
3) 5-Carboxymethyl-2-hydroxymuconate <=> 5-Carboxy-2-oxohept-3-enedioate (R04379, EC 5.3.3.10). Catalysed by 5-carboxymethyl-2-hydroxymuconate isomerase: K7T73_16270.
4) 5-Carboxy-2-oxohept-3-enedioate => 2-Hydroxyhepta-2,4-dienedioate. 5-Carboxy-2-oxohept-3-enedioate <=> 2-Hydroxyhepta-2,4-dienedioate + CO2 (R04380, EC 4.1.1.68). Catalysed by 5-oxopent-3-ene-1,2,5-tricarboxylate decarboxylase / 2-hydroxyhepta-2,4-diene-1,7-dioate isomerase: K7T73_16275, K7T73_16280.
5) 2-Hydroxyhepta-2,4-dienedioate <=> 2-Oxohept-3-enedioate. 2-Oxohept-3-enedioate <=> 2-Hydroxyhepta-2,4-dienedioate (R04134, EC 5.3.3.-). Catalysed by 5-oxopent-3-ene-1,2,5-tricarboxylate decarboxylase / 2-hydroxyhepta-2,4-diene-1,7-dioate isomerase: K7T73_16275, K7T73_16280.

Further reactions:
- L-Tyrosine <=> 3-(4-Hydroxyphenyl)pyruvate. L-Tyrosine + 2-Oxoglutarate <=> 3-(4-Hydroxyphenyl)pyruvate + L-Glutamate (R00734, EC 2.6.1.1, 2.6.1.9). Catalysed by aspartate aminotransferase: K7T73_11440; histidinol-phosphate aminotransferase: hisC (K7T73_11575).
- Tyramine => 4-Hydroxyphenylacetaldehyde. Tyramine + H2O + Oxygen <=> 4-Hydroxyphenylacetaldehyde + Ammonia + Hydrogen peroxide (R02382, EC 1.4.3.4). Catalysed by monoamine oxidase: K7T73_10520.
- 4-Hydroxyphenylacetate => 3,4-Dihydroxyphenylacetate. 4-Hydroxyphenylacetate + Oxygen + NADH + H+ <=> 3,4-Dihydroxyphenylacetate + NAD+ + H2O (R02698, EC 1.14.14.9). Catalysed by 4-hydroxyphenylacetate 3-monooxygenase: hpaB (K7T73_02505), K7T73_04805, hpaB (K7T73_16300), K7T73_21240.
- L-Tyrosine <=> 3-(4-Hydroxyphenyl)pyruvate. L-Tyrosine + H2O + NAD+ <=> 3-(4-Hydroxyphenyl)pyruvate + Ammonia + NADH + H+ (R09830, EC 1.4.1.20). Catalysed by phenylalanine dehydrogenase: K7T73_17795.
- Succinate semialdehyde => Succinate. Succinate semialdehyde + NAD+ + H2O <=> Succinate + NADH + H+ (R00713, EC 1.2.1.16). Catalysed by succinate-semialdehyde dehydrogenase / glutarate-semialdehyde dehydrogenase: K7T73_16030.
- Succinate semialdehyde => Succinate. Succinate semialdehyde + NADP+ + H2O <=> Succinate + NADPH + H+ (R00714, EC 1.2.1.16, 1.2.1.79). Catalysed by succinate-semialdehyde dehydrogenase / glutarate-semialdehyde dehydrogenase: K7T73_16030.
- Dopamine => 3,4-Dihydroxyphenylacetaldehyde. Dopamine + H2O + Oxygen <=> 3,4-Dihydroxyphenylacetaldehyde + Ammonia + Hydrogen peroxide (R04300, EC 1.4.3.4). Catalysed by monoamine oxidase: K7T73_10520.
- 3-Methoxytyramine => 3-Methoxy-4-hydroxyphenylacetaldehyde. 3-Methoxytyramine + H2O + Oxygen <=> 3-Methoxy-4-hydroxyphenylacetaldehyde + Hydrogen peroxide + Ammonia (R04890, EC 1.4.3.4). Catalysed by monoamine oxidase: K7T73_10520.
- L-Noradrenaline => 3,4-Dihydroxymandelaldehyde. L-Noradrenaline + H2O + Oxygen <=> 3,4-Dihydroxymandelaldehyde + Ammonia + Hydrogen peroxide (R02532, EC 1.4.3.4). Catalysed by monoamine oxidase: K7T73_10520.
- L-Normetanephrine => 3-Methoxy-4-hydroxyphenylglycolaldehyde. L-Normetanephrine + H2O + Oxygen <=> 3-Methoxy-4-hydroxyphenylglycolaldehyde + Ammonia + Hydrogen peroxide (R04893, EC 1.4.3.4). Catalysed by monoamine oxidase: K7T73_10520.
- L-Adrenaline => 3,4-Dihydroxymandelaldehyde. L-Adrenaline + H2O + Oxygen <=> 3,4-Dihydroxymandelaldehyde + Methylamine + Hydrogen peroxide (R02919, EC 1.4.3.4). Catalysed by monoamine oxidase: K7T73_10520.
- L-Metanephrine => 3-Methoxy-4-hydroxyphenylglycolaldehyde. L-Metanephrine + H2O + Oxygen <=> 3-Methoxy-4-hydroxyphenylglycolaldehyde + Hydrogen peroxide + Methylamine (R04894, EC 1.4.3.4). Catalysed by monoamine oxidase: K7T73_10520.
- 3-Hydroxyphenylacetate => 3,4-Dihydroxyphenylacetate. 3-Hydroxyphenylacetate + Oxygen + NADH + H+ <=> 3,4-Dihydroxyphenylacetate + NAD+ + H2O (R03299, EC 1.14.14.9). Catalysed by 4-hydroxyphenylacetate 3-monooxygenase: hpaB, K7T73_04805, K7T73_21240.
- 3,4-Dihydroxyphenylethyleneglycol <=> 3,4-Dihydroxymandelaldehyde. 3,4-Dihydroxyphenylethyleneglycol + NAD+ <=> 3,4-Dihydroxymandelaldehyde + NADH + H+ (R04880, EC 1.1.1.1). Catalysed by S-(hydroxymethyl)glutathione dehydrogenase / alcohol dehydrogenase: K7T73_03605; alcohol dehydrogenase, propanol-preferring: adhP (K7T73_16755).

This pathway is Tyrosine metabolism - Pseudobacillus badius.
KEGG pathway bbad00350
Class: Metabolism > Amino acid metabolism
